L-leucine biosynthesis in Friedmanniella luteola

Class: Amino-acid biosynthesis. Proteins placed by automatic annotation (unreviewed entries).

Sub-pathway: L-leucine from 3-methyl-2-oxobutanoate
Step 1 of 4: 2-isopropylmalate synthase (EC 2.3.3.13). Genes: leuA (SAMN04488543_2906, A0A1H1X3L7)
  3-methyl-2-oxobutanoate + acetyl-CoA + H2O = (2S)-2-isopropylmalate + CoA + H(+) [RHEA:21524]
Step 2 of 4: 3-isopropylmalate dehydratase (EC 4.2.1.33). Genes: leuD (SAMN04488543_1478, A0A1H1R4M2), leuC (SAMN04488543_1477, A0A1H1R4S6)
  (2R,3S)-3-isopropylmalate = (2S)-2-isopropylmalate [RHEA:32287]
Step 4 of 4: branched-chain-amino-acid transaminase (EC 2.6.1.42). Genes: SAMN04488543_1457 (A0A1H1R260)
  L-isoleucine + 2-oxoglutarate = (S)-3-methyl-2-oxopentanoate + L-glutamate [RHEA:24801]
  L-valine + 2-oxoglutarate = 3-methyl-2-oxobutanoate + L-glutamate [RHEA:24813]
  L-leucine + 2-oxoglutarate = 4-methyl-2-oxopentanoate + L-glutamate [RHEA:18321]
